# Methane metabolism - Burkholderia diffusa
KEGG pathway bdf00680
Organism: Burkholderia diffusa (Prokaryotes > Bacteria > Betaproteobacteria > Burkholderia)
The steps and any description are KEGG's general ones. This genome's genes are matched to them by orthology.
Class: Metabolism > Energy metabolism

[Serine biosynthesis, glycerate-3P => serine (module M00020, complete in this genome)]
(1) 3-Phospho-D-glycerate => 3-Phosphonooxypyruvate. 3-Phospho-D-glycerate + NAD+ <=> 3-Phosphonooxypyruvate + NADH + H+ (R01513, EC 1.1.1.95). Catalysed by D-3-phosphoglycerate dehydrogenase / 2-oxoglutarate reductase: WI26_15180, WI26_21690.
(2) 3-Phosphonooxypyruvate => O-Phospho-L-serine. O-Phospho-L-serine + 2-Oxoglutarate <=> 3-Phosphonooxypyruvate + L-Glutamate (R04173, EC 2.6.1.52). Catalysed by phosphoserine aminotransferase: WI26_04705.
(3) O-Phospho-L-serine => L-Serine. O-Phospho-L-serine + H2O <=> L-Serine + Orthophosphate (R00582, EC 3.1.3.3). Catalysed by phosphoserine phosphatase: WI26_08420.

[Formaldehyde assimilation, serine pathway (module M00346, partly present)]
(1) Glycine => L-Serine. 5,10-Methylenetetrahydrofolate + Glycine + H2O <=> Tetrahydrofolate + L-Serine (R00945, EC 2.1.2.1). Catalysed by glycine hydroxymethyltransferase: glyA (WI26_03515), glyA (WI26_16470), glyA (WI26_24470).
(2) L-Serine => Hydroxypyruvate. Reaction R00588. No gene is listed for this step.
(3) Hydroxypyruvate => D-Glycerate. D-Glycerate + NAD+ <=> Hydroxypyruvate + NADH + H+ (R01388, EC 1.1.1.29). Catalysed by glycerate dehydrogenase: WI26_08080.
(4) D-Glycerate => 2-Phospho-D-glycerate. Reaction R08572. No gene is listed for this step.
(5) 2-Phospho-D-glycerate <=> Phosphoenolpyruvate. 2-Phospho-D-glycerate <=> Phosphoenolpyruvate + H2O (R00658, EC 4.2.1.11). Catalysed by enolase 1/2/3: eno (WI26_10060).
(6) Phosphoenolpyruvate => Oxaloacetate. Orthophosphate + Oxaloacetate <=> H2O + Phosphoenolpyruvate + CO2 (R00345, EC 4.1.1.31). Catalysed by phosphoenolpyruvate carboxylase: WI26_11685.
(7) Oxaloacetate => (S)-Malate. (S)-Malate + NAD+ <=> Oxaloacetate + NADH + H+ (R00342, EC 1.1.1.37). Catalysed by malate dehydrogenase: WI26_18400.
(8) (S)-Malate => L-Malyl-CoA. Reaction R01256. No gene is listed for this step.
(9) L-Malyl-CoA => Glyoxylate. Reaction R00473. No gene is listed for this step.
(10) Glyoxylate => Glycine. Reaction R00588. No gene is listed for this step.

[Formaldehyde assimilation, xylulose monophosphate pathway (module M00344, partly present)]
(1) Formaldehyde => Glycerone. Reaction R01440. No gene is listed for this step.
(2) Glycerone => Glycerone phosphate. ATP + Glycerone <=> ADP + Glycerone phosphate (R01011, EC 2.7.1.29). Catalysed by triose/dihydroxyacetone kinase / FAD-AMP lyase (cyclizing): WI26_29845.
(3) Glycerone phosphate <=> D-Fructose 1,6-bisphosphate. D-Fructose 1,6-bisphosphate <=> Glycerone phosphate + D-Glyceraldehyde 3-phosphate (R01068, EC 4.1.2.13). Catalysed by fructose-bisphosphate aldolase, class II: WI26_12695.
(4) D-Fructose 1,6-bisphosphate => D-Fructose 6-phosphate. D-Fructose 1,6-bisphosphate + H2O <=> D-Fructose 6-phosphate + Orthophosphate (R00762, EC 3.1.3.11). Catalysed by fructose-1,6-bisphosphatase I: WI26_04555.

[Further reactions]
Acetate <=> Acetyl phosphate. ATP + Acetate <=> ADP + Acetyl phosphate (R00315, EC 2.7.2.1). Catalysed by acetate kinase: WI26_28170.
Acetyl phosphate <=> Acetyl-CoA. Acetyl-CoA + Orthophosphate <=> CoA + Acetyl phosphate (R00230, EC 2.3.1.8). Catalysed by phosphate acetyltransferase: WI26_28195.
Acetate <=> Acetyl-CoA. ATP + Acetate + CoA <=> AMP + Diphosphate + Acetyl-CoA (R00235, EC 6.2.1.1). Catalysed by acetyl-CoA synthetase: WI26_06045, WI26_10580, WI26_28390, WI26_23850, WI26_29530, WI26_30110.
(2R)-3-Sulfolactate => 3-Sulfopyruvate. (2R)-3-Sulfolactate + NAD+ <=> 3-Sulfopyruvate + NADH + H+ (R07136, EC 1.1.1.37). Catalysed by malate dehydrogenase: WI26_18400.
D-Fructose 6-phosphate => D-Fructose 1,6-bisphosphate. ATP + D-Fructose 6-phosphate <=> ADP + D-Fructose 1,6-bisphosphate (R00756, EC 2.7.1.11). Catalysed by 6-phosphofructokinase 2: WI26_28285.
L-Serine => 5,10-Methylenetetrahydromethanopterin. L-Serine + 5,6,7,8-Tetrahydromethanopterin <=> 5,10-Methylenetetrahydromethanopterin + Glycine + H2O (R09099, EC 2.1.2.1). Catalysed by glycine hydroxymethyltransferase: glyA.
2-Phospho-D-glycerate <=> 3-Phospho-D-glycerate (R01518, EC 5.4.2.11). Catalysed by 2,3-bisphosphoglycerate-dependent phosphoglycerate mutase: gpmA (WI26_13790); 2,3-bisphosphoglycerate-dependent phosphoglycerate mutase: WI26_02935.
Formate => CO2. Formate + NAD+ <=> H+ + CO2 + NADH (R00519, EC 1.17.1.9). Catalysed by formate dehydrogenase major subunit: WI26_04650, WI26_18680, WI26_18685; formate dehydrogenase iron-sulfur subunit: WI26_04655, WI26_18690; formate dehydrogenase subunit delta: WI26_04645; formate dehydrogenase subunit gamma: WI26_04660, WI26_18695.
Pyruvate => Phosphoenolpyruvate. ATP + Pyruvate + H2O <=> AMP + Phosphoenolpyruvate + Orthophosphate (R00199, EC 2.7.9.2). Catalysed by pyruvate, water dikinase: WI26_09495, WI26_27945.
Methylamine => Formaldehyde. Methylamine + H2O + 2 Amicyanin <=> Formaldehyde + Ammonia + 2 Reduced amicyanin + 2 H+ (R00606, EC 1.4.9.1). Catalysed by quinohemoprotein amine dehydrogenase: WI26_17220.
Formaldehyde => Formate. Formaldehyde + NAD+ + H2O <=> Formate + NADH + H+ (R00604, EC 1.2.1.46). Catalysed by glutathione-independent formaldehyde dehydrogenase: WI26_24505, WI26_24240.
S-(Hydroxymethyl)glutathione => S-Formylglutathione. S-(Hydroxymethyl)glutathione + NAD+ <=> S-Formylglutathione + NADH + H+ (R06983, EC 1.1.1.284). Catalysed by S-(hydroxymethyl)glutathione dehydrogenase / alcohol dehydrogenase: WI26_29025.
S-Formylglutathione => Formate. S-Formylglutathione + H2O <=> Formate + Glutathione (R00527, EC 3.1.2.12). Catalysed by S-formylglutathione hydrolase: WI26_12580.
5,6,7,8-Tetrahydromethanopterin + Formaldehyde => 5,10-Methylenetetrahydromethanopterin. 5,6,7,8-Tetrahydromethanopterin + Formaldehyde <=> 5,10-Methylenetetrahydromethanopterin + H2O (R08058, EC 4.2.1.147). Catalysed by 5,6,7,8-tetrahydromethanopterin hydro-lyase: WI26_16315.

[Modules complete in this genome]
Serine biosynthesis, glycerate-3P => serine (M00020)
